PlantSEED subsystem: Pantothenate and CoA biosynthesis

Organism: Cucumis sativus. PlantSEED functional roles with their genes and reactions; genes were assigned by protein similarity to curated Arabidopsis enzymes.

3-methyl-2-oxobutanoate hydroxymethyltransferase (EC 2.1.2.11)
  genes: Cucsa.078360.1
  H2O + 3-Methyl-2-oxobutanoate + 5-10-Methylenetetrahydrofolate <=> Tetrahydrofolate + 2-Dehydropantoate
Pantoate--beta-alanine ligase (EC 6.3.2.1)
  genes: Cucsa.140230.1, Cucsa.184310.1
  ATP + beta-Alanine + Pantoate <=> PPi + AMP + H+ + PAN
Pantothenate kinase type II, eukaryotic (EC 2.7.1.33)
  genes: Cucsa.286100.1, Cucsa.098450.1
  ATP + PAN <=> ADP + H+ + 4-phosphopantothenate
Phosphopantothenoylcysteine synthetase (EC 6.3.2.5)
  genes: Cucsa.005020.1
  CTP + L-Cysteine + 4-phosphopantothenate => PPi + CMP + H+ + (R)-4'-Phosphopantothenoyl-L-cysteine
Phosphopantothenoylcysteine decarboxylase (EC 4.1.1.36)
  genes: Cucsa.157520.1, Cucsa.391710.1
  H+ + (R)-4'-Phosphopantothenoyl-L-cysteine => CO2 + Phosphopantetheine
Phosphopantetheine adenylyltransferase, type II eukaryotic (EC 2.7.7.3)
  genes: Cucsa.253250.1
  ATP + H+ + Phosphopantetheine <=> PPi + Dephospho-CoA
Dephospho-CoA kinase (EC 2.7.1.24)
  genes: Cucsa.097350.1
  ATP + Dephospho-CoA <=> ADP + CoA + H+

Class: Cofactors

MetaCyc pathways covered: coenzyme A biosynthesis I (prokaryotic); phosphopantothenate biosynthesis I